Organism: Simiduia agarivorans SA1 = DSM 21679. Proteins placed by automatic annotation (unreviewed entries).

Member: D-glycero-beta-D-manno-heptose-7-phosphate kinase (EC 2.7.1.167); D-glycero-beta-D-manno-heptose 1-phosphate adenylyltransferase (EC 2.7.7.70). Genes: hldE (M5M_13665, K4KP32)
  D-glycero-beta-D-manno-heptose 7-phosphate + ATP = D-glycero-beta-D-manno-heptose 1,7-bisphosphate + ADP + H(+) [RHEA:27473]
  D-glycero-beta-D-manno-heptose 1-phosphate + ATP + H(+) = ADP-D-glycero-beta-D-manno-heptose + diphosphate [RHEA:27465]
Member: lipid IVA 3-deoxy-D-manno-octulosonic acid transferase (EC 2.4.99.12). Genes: M5M_11185 (K4KJT3)
  lipid IVA (E. coli) + CMP-3-deoxy-beta-D-manno-octulosonate = alpha-Kdo-(2->6)-lipid IVA (E. coli) + CMP + H(+) [RHEA:28066]

Pathway: LPS core biosynthesis (bacterial outer membrane biogenesis) in Simiduia agarivorans SA1 = DSM 21679.
